Taurine and hypotaurine metabolism - Geobacillus kaustophilus
KEGG pathway gka00430
Organism: Geobacillus kaustophilus (Prokaryotes > Bacteria > Bacilli > Geobacillus)
The steps and any description are KEGG's general ones. This genome's genes are matched to them by orthology.
Class: Metabolism > Metabolism of other amino acids

[Phosphate acetyltransferase-acetate kinase pathway, acetyl-CoA => acetate (module M00579, complete in this genome)]
1) Acetyl-CoA <=> Acetyl phosphate. Acetyl-CoA + Orthophosphate <=> CoA + Acetyl phosphate (R00230, EC 2.3.1.8). Catalysed by phosphate acetyltransferase: GK3415; putative phosphotransacetylase: GK0959.
2) Acetyl phosphate <=> Acetate. ATP + Acetate <=> ADP + Acetyl phosphate (R00315, EC 2.7.2.1). Catalysed by acetate kinase: GK2785.

[Further reactions]
  L-Glutamate => 2-Oxoglutarate. L-Glutamate + NAD+ + H2O <=> 2-Oxoglutarate + Ammonia + NADH + H+ (R00243, EC 1.4.1.2). Catalysed by glutamate dehydrogenase: GK0189, GK2235.
  Taurine => 5-L-Glutamyl-taurine. (5-L-Glutamyl)-peptide + Taurine <=> Peptide + 5-L-Glutamyl-taurine (R01687, EC 2.3.2.2). Catalysed by gamma-glutamyltranspeptidase / glutathione hydrolase: GK3338.
  Taurine + Pyruvate <=> Sulfoacetaldehyde + L-Alanine (R05652, EC 2.6.1.77). Catalysed by taurine-pyruvate aminotransferase: GK1427.
  L-Alanine <=> Pyruvate. L-Alanine + NAD+ + H2O <=> Pyruvate + Ammonia + NADH + H+ (R00396, EC 1.4.1.1). Catalysed by alanine dehydrogenase: GK2752, GK3448.

[Modules complete in this genome]
  Phosphate acetyltransferase-acetate kinase pathway, acetyl-CoA => acetate (M00579)
